A KEGG organism pathway
Organism: Aeromicrobium sp. A1-2 (Prokaryotes > Bacteria > Actinomycetota > Aeromicrobium)
Genes are placed on KEGG's reference pathway by orthology. The organism may not use every step.

## Reactions
- Dolichyl phosphate D-mannose + [Protein]-L-serine => (Man)1 (Ser/Thr)1. Dolichyl phosphate D-mannose + [Protein]-L-serine <=> Dolichyl phosphate + G13027 (R07620, EC 2.4.1.109). Catalysed by dolichyl-phosphate-mannose-protein mannosyltransferase: C6I20_12205.

The pathway described above: Mannose type O-glycan biosynthesis - Aeromicrobium sp. A1-2
KEGG pathway aeb00515
Class: Metabolism > Glycan biosynthesis and metabolism

Biosynthesis of mammalian O-mannosyl glycans is initiated by the transfer of mannose from mannose-P-Dol to serine or threonine residue, followed by extensions with N-acetylglucosamine (GlcNAc) and galactose (Gal) to generate core M1, M2 and M3 glycans. Core M1 and M2 glycans can then be further attached by fucose residues, sialic acid terminals and sulfatded glucuroinc acid terminals. Core M3 glycan is involved in the synthesis of alpha-dystroglycan, a heavily glycosylated protein found in muscle and brain tissues. Core M3 glycan contains a tandem repeat of ribitol 5-phosphate (Rbo5P) and -alpha3-GlcA-beta3-Xyl- repeating structures. Defects of genes encoding core glycans and modified core M3 glycans are associated with various congenital diseases, such as muscular dystrophies caused by reduced O-mannosylation of alpha-dystroglycan in skeletal muscles.
